# Protein degradation > 26S proteasome > 20S core protease > beta-type subunits > beta type-7 component

Organism: Cyanidioschyzon merolae
Source: MapMan bin assignment (Mercator4 X4, Ensembl Plants 39)

Genes assigned to this bin (1):
- CYME_CMD060C (20S core proteasome subunit beta 7)

Identifier: 19.2.1.2.7
Parent bin: Protein degradation > 26S proteasome > 20S core protease > beta-type subunits
